One subsystem of EMBL GEMs Mycobacterium lentiflavum CSUR P1491, a genome-scale metabolic model of Mycobacterium lentiflavum CSUR P1491: 50 reactions and 43 genes.
The model file names no subsystems; reactions are grouped by the subsystem or pathway that their identifiers have in BiGG, VMH, KEGG or MetaCyc, so a group may be only a fragment of its pathway.

- Butanoyl-CoA + FAD <-> Crotonoyl-CoA + FADH2 in the cytosol. Acyl-CoA dehydrogenase (butanoyl-CoA) (EC 1.3.99.3), encoded by WP_090598807.1 or WP_090600313.1 or WP_090600505.1 or WP_090601589.1 or WP_090601934.1 or WP_090604977.1 or WP_090605469.1 or WP_090609740.1 or WP_090609773.1.
- (S)-3-Hydroxybutanoyl-CoA <-> Crotonoyl-CoA + H2O in the cytosol. 3-hydroxyacyl-CoA dehydratase (3-hydroxybutanoyl-CoA) (EC 4.2.1.55), encoded by WP_090601590.1 or WP_090604491.1 or WP_090604495.1 or WP_090604502.1 or WP_090605785.1 or WP_090607693.1 or WP_090607907.1 or WP_090607911.1 or WP_090608732.1 or WP_090609731.1 or WP_090609755.1.
- FAD + Hexanoyl-CoA (n-C6:0CoA) <-> FADH2 + Trans-Hex-2-enoyl-CoA in the cytosol. Acyl-CoA dehydrogenase (hexanoyl-CoA) (EC 1.3.99.3), encoded by WP_090598807.1 or WP_090600313.1 or WP_090600505.1 or WP_090601589.1 or WP_090601934.1 or WP_090604977.1 or WP_090605469.1 or WP_090609740.1 or WP_090609773.1.
- (S)-3-Hydroxyhexanoyl-CoA <-> H2O + Trans-Hex-2-enoyl-CoA in the cytosol. 3-hydroxyacyl-CoA dehydratase (3-hydroxyhexanoyl-CoA) (EC 4.2.1.74), encoded by WP_090601590.1 or WP_090604491.1 or WP_090604495.1 or WP_090604502.1 or WP_090605785.1 or WP_090606450.1 or WP_090607693.1 or WP_090607911.1 or WP_090608732.1 or WP_090609628.1 or WP_090609731.1 or WP_090609755.1.
- FAD + Octanoyl-CoA (n-C8:0CoA) <-> FADH2 + Trans-Oct-2-enoyl-CoA in the cytosol. Acyl-CoA dehydrogenase (octanoyl-CoA) (EC 1.3.99.3), encoded by WP_090598807.1 or WP_090600313.1 or WP_090601589.1 or WP_090601934.1 or WP_090604977.1 or WP_090605469.1 or WP_090609740.1 or WP_090609773.1.
- (S)-3-Hydroxyoctanoyl-CoA <-> H2O + Trans-Oct-2-enoyl-CoA in the cytosol. 3-hydroxyacyl-CoA dehydratase (3-hydroxyoctanoyl-CoA) (EC 4.2.1.74), encoded by WP_090601590.1 or WP_090604491.1 or WP_090604495.1 or WP_090604502.1 or WP_090605785.1 or WP_090606450.1 or WP_090607693.1 or WP_090607911.1 or WP_090608732.1 or WP_090609628.1 or WP_090609731.1 or WP_090609755.1.
- Dodecanoyl-CoA (n-C12:0CoA) + FAD -> Trans-Dodec-2-enoyl-CoA + FADH2 in the cytosol. Acyl-CoA dehydrogenase (dodecanoyl-CoA) (EC 1.3.99.3), encoded by WP_090598807.1 or WP_090600313.1 or WP_090601589.1 or WP_090601934.1 or WP_090604977.1 or WP_090605469.1 or WP_090609740.1 or WP_090609773.1.
- (S)-3-Hydroxydodecanoyl-CoA <-> Trans-Dodec-2-enoyl-CoA + H2O in the cytosol. 3-hydroxyacyl-CoA dehydratase (3-hydroxydodecanoyl-CoA) (EC 4.2.1.74), encoded by WP_090601590.1 or WP_090604491.1 or WP_090604495.1 or WP_090604502.1 or WP_090605785.1 or WP_090607693.1 or WP_090607911.1 or WP_090608732.1 or WP_090609731.1 or WP_090609755.1.
- FAD + Tetradecanoyl-CoA (n-C14:0CoA) <-> FADH2 + Trans-Tetradec-2-enoyl-CoA in the cytosol. Acyl-CoA dehydrogenase (tetradecanoyl-CoA) (EC 1.3.99.3), encoded by WP_090598807.1 or WP_090600313.1 or WP_090601589.1 or WP_090601934.1 or WP_090604977.1 or WP_090605469.1 or WP_090609740.1 or WP_090609773.1.
- Tetradecenoyl-CoA (n-C14:1CoA) <-> Trans-Tetradec-2-enoyl-CoA in the cytosol. 3-cis-2-trans-enoyl-CoA isomerase (EC 5.3.3.8), encoded by WP_090601590.1 or WP_090604491.1 or WP_090604495.1 or WP_090604502.1 or WP_090607693.1 or WP_090608732.1 or WP_090609731.1 or WP_090609755.1.
- (S)-3-Hydroxytetradecanoyl-CoA <-> H2O + Trans-Tetradec-2-enoyl-CoA in the cytosol. 3-hydroxyacyl-CoA dehydratase (3-hydroxytetradecanoyl-CoA) (EC 4.2.1.74), encoded by WP_090601590.1 or WP_090604491.1 or WP_090604495.1 or WP_090604502.1 or WP_090605785.1 or WP_090606450.1 or WP_090607693.1 or WP_090607911.1 or WP_090608732.1 or WP_090609628.1 or WP_090609731.1 or WP_090609755.1.
- FAD + Stearoyl-CoA (n-C18:0CoA) <-> FADH2 + Trans-Octadec-2-enoyl-CoA in the cytosol. Acyl-CoA dehydrogenase (octadecanoyl-CoA), encoded by WP_090598807.1 or WP_090600313.1 or WP_090601589.1 or WP_090601934.1 or WP_090604977.1 or WP_090605469.1 or WP_090609740.1 or WP_090609773.1.
- Octadecenoyl-CoA (n-C18:1CoA) <-> Trans-Octadec-2-enoyl-CoA in the cytosol. 3-cis-2-trans-enoyl-CoA isomerase (EC 5.3.3.8), encoded by WP_090601590.1 or WP_090604491.1 or WP_090604495.1 or WP_090604502.1 or WP_090607693.1 or WP_090608732.1 or WP_090609731.1 or WP_090609755.1.
- (S)-3-Hydroxyoctadecanoyl-CoA <-> H2O + Trans-Octadec-2-enoyl-CoA in the cytosol. 3-hydroxyacyl-CoA dehydratase (3-hydroxyoctadecanoyl-CoA) (EC 4.2.1.134), encoded by WP_090601590.1 or WP_090604491.1 or WP_090604495.1 or WP_090604502.1 or WP_090607693.1 or WP_090607911.1 or WP_090608732.1 or WP_090609731.1 or WP_090609755.1.
- Hexadecenoyl-CoA (n-C16:1CoA) <-> Trans-Hexadec-2-enoyl-CoA in the cytosol. 3-cis-2-trans-enoyl-CoA isomerase (EC 5.3.3.8), encoded by WP_090601590.1 or WP_090604491.1 or WP_090604495.1 or WP_090604502.1 or WP_090607693.1 or WP_090608732.1 or WP_090609731.1 or WP_090609755.1.
- FAD + Palmitoyl-CoA (n-C16:0CoA) <-> FADH2 + Trans-Hexadec-2-enoyl-CoA in the cytosol. Acyl-CoA dehydrogenase (hexadecanoyl-CoA) (EC 1.3.99.3), encoded by WP_090598807.1 or WP_090600313.1 or WP_090601589.1 or WP_090601934.1 or WP_090604977.1 or WP_090605469.1 or WP_090609740.1 or WP_090609773.1.
- (S)-3-Hydroxyhexadecanoyl-CoA <-> H2O + Trans-Hexadec-2-enoyl-CoA in the cytosol. 3-hydroxyacyl-CoA dehydratase (3-hydroxyhexadecanoyl-CoA) (EC 4.2.1.74), encoded by WP_090601590.1 or WP_090604491.1 or WP_090604495.1 or WP_090604502.1 or WP_090605785.1 or WP_090606450.1 or WP_090607693.1 or WP_090607911.1 or WP_090608732.1 or WP_090609628.1 or WP_090609731.1 or WP_090609755.1.
- 2 Acetyl-CoA <-> Acetoacetyl-CoA + CoA in the cytosol. Acetyl-CoA C-acetyltransferase (EC 2.3.1.9), encoded by WP_090598803.1 or WP_090600761.1 or WP_090601011.1 or WP_090603670.1 or WP_090604481.1 or WP_090604982.1 or WP_090605084.1 or WP_090605597.1 or WP_090605778.1 or WP_090609772.1.
- Acetoacetyl-CoA + H+ + NADH <-> (S)-3-Hydroxybutanoyl-CoA + NAD+ in the cytosol. 3-hydroxyacyl-CoA dehydrogenase (acetoacetyl-CoA) (EC 1.1.1.35), encoded by WP_090601000.1 or WP_090607911.1 or WP_090607916.1.
- (S)-3-Hydroxybutanoyl-CoA + NAD+ -> Acetoacetyl-CoA + H+ + NADH in the cytosol. 3-hydroxyacyl-CoA dehydrogenase (acetoacetyl-CoA) (EC 1.1.1.35), encoded by WP_090605579.1 or WP_090607911.1.
- Acetoacetyl-CoA + CoA -> 2 Acetyl-CoA in the cytosol. 3-ketoacyl-CoA thiolase (EC 2.3.1.9), encoded by WP_090598803.1 or WP_090605597.1 or WP_090605778.1.
- Acetyl-CoA + Butanoyl-CoA <-> 3-Oxohexanoyl-CoA + CoA in the cytosol. Acetyl-CoA C-acyltransferase (butanoyl-CoA) (r) (EC 2.3.1.9), encoded by WP_090598803.1 or WP_090600761.1 or WP_090601011.1 or WP_090604481.1 or WP_090604982.1 or WP_090605597.1 or WP_090605778.1.
- 3-Oxohexanoyl-CoA + H+ + NADH <-> (S)-3-Hydroxyhexanoyl-CoA + NAD+ in the cytosol. 3-hydroxyacyl-CoA dehydrogenase (3-oxohexanoyl-CoA) (EC 1.1.1.35), encoded by WP_090601000.1 or WP_090607911.1 or WP_090607916.1.
- (S)-3-Hydroxyhexanoyl-CoA + NAD+ -> 3-Oxohexanoyl-CoA + H+ + NADH in the cytosol. 3-hydroxyacyl-CoA dehydrogenase (3-oxohexanoyl-CoA) (EC 1.1.1.35), encoded by WP_090605579.1 or WP_090607911.1.
- Acetyl-CoA + Hexanoyl-CoA (n-C6:0CoA) <-> 3-Oxooctanoyl-CoA + CoA in the cytosol. Acetyl-CoA C-acyltransferase (hexanoyl-CoA) (r) (EC 2.3.1.9), encoded by WP_090598803.1 or WP_090600761.1 or WP_090601011.1 or WP_090604982.1 or WP_090605597.1 or WP_090605778.1.
- 3-Oxooctanoyl-CoA + H+ + NADH <-> (S)-3-Hydroxyoctanoyl-CoA + NAD+ in the cytosol. 3-hydroxyacyl-CoA dehydrogenase (3-oxooctanoyl-CoA) (EC 1.1.1.35), encoded by WP_090601000.1 or WP_090607911.1 or WP_090607916.1.
- (S)-3-Hydroxyoctanoyl-CoA + NAD+ -> 3-Oxooctanoyl-CoA + H+ + NADH in the cytosol. 3-hydroxyacyl-CoA dehydrogenase (3-oxooctanoyl-CoA) (EC 1.1.1.35), encoded by WP_090605579.1 or WP_090607911.1.
- Acetyl-CoA + Octanoyl-CoA (n-C8:0CoA) <-> 3-Oxodecanoyl-CoA + CoA in the cytosol. Acetyl-CoA C-acyltransferase (octanoyl-CoA) (r) (EC 2.3.1.9), encoded by WP_090598803.1 or WP_090600761.1 or WP_090601011.1 or WP_090604982.1 or WP_090605597.1 or WP_090605778.1.
- 3-Oxodecanoyl-CoA + H+ + NADH <-> (S)-3-Hydroxydecanoyl-CoA + NAD+ in the cytosol. 3-hydroxyacyl-CoA dehydrogenase (3-oxodecanoyl-CoA) (EC 1.1.1.35), encoded by WP_090601000.1 or WP_090607911.1 or WP_090607916.1.
- (S)-3-Hydroxydecanoyl-CoA <-> Trans-Dec-2-enoyl-CoA + H2O in the cytosol. 3-hydroxyacyl-CoA dehydratase (3-hydroxydecanoyl-CoA) (EC 4.2.1.74), encoded by WP_090601590.1 or WP_090604491.1 or WP_090604495.1 or WP_090604502.1 or WP_090605785.1 or WP_090606450.1 or WP_090607693.1 or WP_090607911.1 or WP_090608732.1 or WP_090609628.1 or WP_090609731.1 or WP_090609755.1.
- Decanoyl-CoA (n-C10:0CoA) + FAD <-> Trans-Dec-2-enoyl-CoA + FADH2 in the cytosol. Acyl-CoA dehydrogenase (decanoyl-CoA) (EC 1.3.99.3), encoded by WP_090598807.1 or WP_090600313.1 or WP_090601589.1 or WP_090601934.1 or WP_090604977.1 or WP_090605469.1 or WP_090609740.1 or WP_090609773.1.
- (S)-3-Hydroxydecanoyl-CoA + NAD+ -> 3-Oxodecanoyl-CoA + H+ + NADH in the cytosol. 3-hydroxyacyl-CoA dehydrogenase (3-oxodecanoyl-CoA) (EC 1.1.1.35), encoded by WP_090605579.1 or WP_090607911.1.
- Acetyl-CoA + Dodecanoyl-CoA (n-C12:0CoA) <-> 3-Oxotetradecanoyl-CoA + CoA in the cytosol. Acetyl-CoA C-acyltransferase (dodecanoyl-CoA) (r) (EC 2.3.1.9), encoded by WP_090598803.1 or WP_090600761.1 or WP_090601011.1 or WP_090604982.1 or WP_090605597.1 or WP_090605778.1.
- 3-Oxotetradecanoyl-CoA + H+ + NADH <-> (S)-3-Hydroxytetradecanoyl-CoA + NAD+ in the cytosol. 3-hydroxyacyl-CoA dehydrogenase (3-oxotetradecanoyl-CoA) (EC 1.1.1.35), encoded by WP_090601000.1 or WP_090607911.1 or WP_090607916.1.
- (S)-3-Hydroxytetradecanoyl-CoA + NAD+ -> 3-Oxotetradecanoyl-CoA + H+ + NADH in the cytosol. 3-hydroxyacyl-CoA dehydrogenase (3-oxotetradecanoyl-CoA) (EC 1.1.1.35), encoded by WP_090605579.1 or WP_090607911.1.
- Acetyl-CoA + Tetradecanoyl-CoA (n-C14:0CoA) <-> 3-Oxohexadecanoyl-CoA + CoA in the cytosol. Acetyl-CoA C-acyltransferase (tetradecanoyl-CoA) (r) (EC 2.3.1.9), encoded by WP_090598803.1 or WP_090600761.1 or WP_090601011.1 or WP_090604982.1 or WP_090605597.1 or WP_090605778.1.
- 3-Oxohexadecanoyl-CoA + H+ + NADH <-> (S)-3-Hydroxyhexadecanoyl-CoA + NAD+ in the cytosol. 3-hydroxyacyl-CoA dehydrogenase (3-oxohexadecanoyl-CoA) (EC 1.1.1.35), encoded by WP_090601000.1 or WP_090607911.1 or WP_090607916.1.
- (S)-3-Hydroxyhexadecanoyl-CoA + NAD+ -> 3-Oxohexadecanoyl-CoA + H+ + NADH in the cytosol. 3-hydroxyacyl-CoA dehydrogenase (3-oxohexadecanoyl-CoA) (EC 1.1.1.35), encoded by WP_090605579.1 or WP_090607911.1.
- 3-Oxooctadecanoyl-CoA + CoA <-> Acetyl-CoA + Palmitoyl-CoA (n-C16:0CoA) in the cytosol. Acetyl-CoA acyltransferase (hexadecanoyl-CoA), (r), encoded by WP_090598803.1 or WP_090600761.1 or WP_090601011.1 or WP_090604982.1 or WP_090605597.1 or WP_090605778.1.
- Acetyl-CoA + ATP + Bicarbonate -> ADP + H+ + Malonyl-CoA + Phosphate in the cytosol. Acetyl-CoA carboxylase (EC 6.4.1.2), encoded by (WP_090600702.1 and WP_090600703.1) or (WP_090600703.1 and WP_090606288.1).
- Acyl carrier protein + Malonyl-CoA <-> CoA + Malonyl-[acyl-carrier protein] in the cytosol. Malonyl-CoA-ACP transacylase (EC 2.3.1.86), encoded by WP_090600267.1 or WP_090603522.1.
- Acetoacetyl-ACP + 20 H+ + 6 Malonyl-[acyl-carrier protein] + 14 NADPH -> 6 Acyl carrier protein + 6 CO2 + 7 H2O + 14 NADP+ + Palmitoyl-ACP (n-C16:0ACP) in the cytosol. Fatty acid biosynthesis (n-C16:0), no gene assigned.
- Acyl carrier protein + Acetyl-CoA <-> Acetyl-ACP + CoA in the cytosol. Acetyl-CoA ACP transacylase (EC 2.3.1.86), encoded by WP_090601744.1 or WP_090605589.1.
- Acetyl-ACP + H+ + Malonyl-[acyl-carrier protein] -> Acyl carrier protein + Acetoacetyl-ACP + CO2 in the cytosol. Beta-ketoacyl-ACP synthase (EC 2.3.1.86), encoded by WP_090600499.1.
- Acetyl-CoA + H+ + Malonyl-[acyl-carrier protein] -> Acetoacetyl-ACP + CO2 + CoA in the cytosol. Beta-ketoacyl-ACP synthase (2) (EC 2.3.1.180), encoded by WP_090605589.1.
- 3-Oxododecanoyl-CoA + CoA -> Acetyl-CoA + Decanoyl-CoA (n-C10:0CoA) in the cytosol. Acetyl-CoA C-acyltransferase (decanoyl-CoA) (r) (EC 2.3.1.9), encoded by WP_090598803.1 or WP_090600761.1 or WP_090601011.1 or WP_090604982.1 or WP_090605597.1 or WP_090605778.1.
- 3-Oxododecanoyl-CoA + H+ + NADH <-> (S)-3-Hydroxydodecanoyl-CoA + NAD+ in the cytosol. 3-hydroxyacyl-CoA dehydrogenase (3-oxododecanoyl-CoA) (EC 1.1.1.35), encoded by WP_090601000.1 or WP_090607911.1 or WP_090607916.1.
- (S)-3-Hydroxydodecanoyl-CoA + NAD+ -> 3-Oxododecanoyl-CoA + H+ + NADH in the cytosol. 3-hydroxyacyl-CoA dehydrogenase (3-oxododecanoyl-CoA) (EC 1.1.1.35), encoded by WP_090605579.1 or WP_090607911.1.
- 3-Oxooctadecanoyl-CoA + H+ + NADH <-> (S)-3-Hydroxyoctadecanoyl-CoA + NAD+ in the cytosol. 3-hydroxyacyl-CoA dehydrogenase (3-oxooctadecanoyl-CoA), peroxisomal (EC 1.1.1.35), encoded by WP_090601000.1 or WP_090607911.1 or WP_090607916.1.
- (S)-3-Hydroxyoctadecanoyl-CoA + NAD+ -> 3-Oxooctadecanoyl-CoA + H+ + NADH in the cytosol. 3-hydroxyacyl-CoA dehydrogenase (3-oxooctadecanoyl-CoA) (EC 1.1.1.35), encoded by WP_090607911.1.

Genes: WP_090598803.1, WP_090600761.1, WP_090601011.1, WP_090603670.1, WP_090604481.1, WP_090604982.1, WP_090605084.1, WP_090605597.1, WP_090605778.1, WP_090609772.1, WP_090600702.1, WP_090600703.1, WP_090606288.1, WP_090598807.1, WP_090600313.1, WP_090600505.1, WP_090601589.1, WP_090601934.1, WP_090604977.1, WP_090605469.1, WP_090609740.1, WP_090609773.1, WP_090601744.1, WP_090605589.1, WP_090601590.1, WP_090604491.1, WP_090604495.1, WP_090604502.1, WP_090607693.1, WP_090608732.1, WP_090609731.1, WP_090609755.1, WP_090605785.1, WP_090607907.1, WP_090607911.1, WP_090606450.1, WP_090609628.1, WP_090601000.1, WP_090607916.1, WP_090605579.1, WP_090600499.1, WP_090600267.1, WP_090603522.1

Subsystem: Membrane Lipid Metabolism